Thiamine diphosphate biosynthesis in Anaerostipes rhamnosivorans

Class: Cofactor biosynthesis. Proteins placed by automatic annotation (unreviewed entries).

Sub-pathway: 4-methyl-5-(2-phosphoethyl)-thiazole from 5-(2-hydroxyethyl)-4-methylthiazole
Step 1 of 1: hydroxyethylthiazole kinase (EC 2.7.1.50). Genes: thiM (AR1Y2_2140, A0A4P8II66)
  5-(2-hydroxyethyl)-4-methylthiazole + ATP = 4-methyl-5-(2-phosphooxyethyl)-thiazole + ADP + H(+) [RHEA:24212]

Sub-pathway: thiamine phosphate from 4-amino-2-methyl-5-diphosphomethylpyrimidine and 4-methyl-5-(2-phosphoethyl)-thiazole
Step 1 of 1: thiamine phosphate synthase (EC 2.5.1.3). Genes: thiE (AR1Y2_2139, A0A4P8IHU3)
  2-(2-carboxy-4-methylthiazol-5-yl)ethyl phosphate + 4-amino-2-methyl-5-(diphosphooxymethyl)pyrimidine + 2 H(+) = thiamine phosphate + CO2 + diphosphate [RHEA:47848]
  2-[(2R,5Z)-2-carboxy-4-methylthiazol-5(2H)-ylidene]ethyl phosphate + 4-amino-2-methyl-5-(diphosphooxymethyl)pyrimidine + 2 H(+) = thiamine phosphate + CO2 + diphosphate [RHEA:47844]
  4-methyl-5-(2-phosphooxyethyl)-thiazole + 4-amino-2-methyl-5-(diphosphooxymethyl)pyrimidine + H(+) = thiamine phosphate + diphosphate [RHEA:22328]

Not placed at a step:
Member: tRNA uracil 4-sulfurtransferase (EC 2.8.1.4). Genes: thiI (AR1Y2_1513, A0A4P8IE99)
  [ThiI sulfur-carrier protein]-S-sulfanyl-L-cysteine + a uridine in tRNA + 2 reduced [2Fe-2S]-[ferredoxin] + ATP + H(+) = [ThiI sulfur-carrier protein]-L-cysteine + a 4-thiouridine in tRNA + 2 oxidized [2Fe-2S]-[ferredoxin] + AMP + diphosphate [RHEA:24176]
  [ThiS sulfur-carrier protein]-C-terminal Gly-Gly-AMP + S-sulfanyl-L-cysteinyl-[cysteine desulfurase] + AH2 = [ThiS sulfur-carrier protein]-C-terminal-Gly-aminoethanethioate + L-cysteinyl-[cysteine desulfurase] + A + AMP + 2 H(+) [RHEA:43340]
Member: phosphomethylpyrimidine synthase (EC 4.1.99.17). Genes: thiC (AR1Y2_2989, A0A4P8IK77)
  5-amino-1-(5-phospho-beta-D-ribosyl)imidazole + S-adenosyl-L-methionine = 4-amino-2-methyl-5-(phosphooxymethyl)pyrimidine + CO + 5'-deoxyadenosine + formate + L-methionine + 3 H(+) [RHEA:24840]
Member: thiazole synthase (EC 2.8.1.10). Genes: thiG (AR1Y2_1225, A0A4P8IHQ5)
  [ThiS sulfur-carrier protein]-C-terminal-Gly-aminoethanethioate + 2-iminoacetate + 1-deoxy-D-xylulose 5-phosphate = [ThiS sulfur-carrier protein]-C-terminal Gly-Gly + 2-[(2R,5Z)-2-carboxy-4-methylthiazol-5(2H)-ylidene]ethyl phosphate + 2 H2O + H(+) [RHEA:26297]
